EMBL GEMs Acetitomaculum ruminis DSM 5522: genome-scale metabolic model of Acetitomaculum ruminis DSM 5522
Built automatically with CarveMe from the RefSeq genome (Machado et al. 2018, PMID 30192979).

The model has 1107 reactions, 876 metabolites and 507 genes. Metabolites by compartment: cytosol 625, extracellular space 138, periplasm 113.
The model file names no subsystems; reactions are grouped by the subsystem or pathway that their identifiers have in BiGG, VMH, KEGG or MetaCyc, so a group may be only a fragment of its pathway.

Subsystems (reactions, genes):
- Exchange and demand reactions: 137, 0
- Cell Envelope Biosynthesis: 102, 35
- Cofactor and Prosthetic Group Biosynthesis: 86, 67
- Transport, Inner Membrane: 81, 26
- Glycerophospholipid metabolism: 70, 8
- Transport: 58, 68
- Nucleotide Salvage Pathway: 55, 41
- Transport, Outer Membrane Porin: 53, 1
- Alternate Carbon Metabolism: 48, 35
- Membrane Lipid Metabolism: 28, 9
- Transport, extracellular: 27, 9
- Inorganic Ion Transport and Metabolism: 27, 9
- Purine and Pyrimidine Biosynthesis: 21, 22
- Glycolysis / Gluconeogenesis: 21, 21
- Tyrosine, Tryptophan, and Phenylalanine Metabolism: 20, 24
- Arginine and proline metabolism: 19, 16
- Valine, leucine, and isoleucine metabolism: 15, 11
- Methionine Metabolism: 15, 13
- Threonine and Lysine Metabolism: 11, 11
- Cysteine Metabolism: 10, 12
- Reactions with no subsystem: 10, 7
- Histidine metabolism: 10, 11
- Folate Metabolism: 10, 8
- Pyruvate metabolism: 9, 6
- Citric Acid Cycle: 8, 6
- Glycine and Serine Metabolism: 8, 6
- Murein Recycling: 7, 10
- Alanine and Aspartate Metabolism: 7, 9
- Pentose phosphate pathway: 7, 6
- Nitrogen metabolism: 6, 2
- Carbohydrates and related molecules: 6, 2
- Transport, Outer Membrane: 6, 1
- Wood Ljungadhl Pathway: 5, 13
- Energy Metabolism: 5, 6
- Murein Biosynthesis: 4, 4
- Aromatic Compound degradation: 4, 0
- Glutamate metabolism: 4, 5
- Lysine biosynthesis: 3, 2
- Nucleotide Metabolism: 3, 3
- Methylglyoxal Metabolism: 3, 5
- Pyrimidine catabolism: 3, 3
- Membrane Metabolism: 3, 1
- Fatty Acid Metabolism: 3, 0
- Glycine, serine, alanine, and threonine metabolism: 3, 3
- Amino acids and related molecules: 3, 3
- Amino Acid Metabolism: 3, 5
- Anaplerotic Reactions: 3, 1
- Nucleotides: 2, 3
- Purine metabolism: 2, 0
- Oxidative Phosphorylation: 2, 2
- Folate biosynthesis: 2, 2
- Riboflavin metabolism: 2, 3
- Polyprenyl Metabolism: 2, 1
- Galactose metabolism: 2, 0
- Glucan Metabolism: 2, 2
- Vitamins and Cofactor Biosynthesis: 2, 2
- Biomass and maintenance functions: 2, 4
- Sulfur metabolism: 2, 0
- Pentose and glucuronate interconversions: 2, 0
- Xylan Metabolism: 2, 2
- Vitamins & Cofactor Biosynthesis: 1, 1
- Propanoate metabolism: 1, 1
- Glycerolipid metabolism: 1, 3
- 1 2 Propanediol Catabolism: 1, 0
- Starch metabolism: 1, 1
- Phenylalanine, tyrosine and tryptophan biosynthesis: 1, 2
- ATP-driven transport: 1, 3
- Starch and sucrose metabolism: 1, 2
- Coenzymes and prosthetic groups: 1, 0
- Cellulose Metabolism: 1, 0
- Pyrimidine metabolism: 1, 1
- Fructose and mannose metabolism: 1, 1
- Glycogen Metabolism: 1, 1
- Calvin cycle/Pentose phosphate pathway: 1, 0
- Glutathione metabolism: 1, 1
- Nitrite metabolism: 1, 1
- Butanoate metabolism: 1, 1
- Laminarine Metabolism: 1, 2
- Photosynthesis: 1, 1
- NAD Metabolism: 1, 1
- Nicotinate and nicotinamide metabolism: 1, 1
- Other: 1, 0
- Nitrate Reduction Pathway: 1, 3
- TCA cycle: 1, 1
- Nucleotides and nucleic acids: 1, 1
- Raffinose Metabolism: 1, 2
- Cofactor Metabolism: 1, 0
- Oxidoreduction of electron transfer metabolites: 1, 0
- Cofactor and Prosthetic Group Metabolism: 1, 2
- Tryptophan metabolism: 1, 3
- Aromatic Compounds Degradation, Toluene Pathway: 1, 0

Biomass reaction Biomass reaction: 0.000215957 10-Formyltetrahydrofolate + 0.497466 L-Alanine + 0.000215957 S-Adenosyl-L-methionine + 0.286451 L-Arginine + 0.233442 L-Asparagine + 0.233442 L-Aspartate + 52.4155 ATP + 0.00504062 Calcium + 0.00504062 Chloride + 0.000557809 Coenzyme A + 9.68419e-05 Co2+ + 0.129292 CTP + 0.000686609 Cu2+ + 0.0886878 L-Cysteine + 0.0253397 DATP + 0.0261638 DCTP + 0.0261638 DGTP + 0.0253397 DTTP + 0.000215957 Flavin adenine dinucleotide oxidized + 0.00650293 Fe2+ + 0.00756142 Fe3+ + 0.254849 L-Glutamine + 0.254849 L-Glutamate + 0.59329 Glycine + 0.208303 GTP + 47.0666 H2O + 0.0917461 L-Histidine + 0.281354 L-Isoleucine + 0.189029 Potassium + 0.436303 L-Leucine + 0.332324 L-Lysine + 0.148832 L-Methionine + 0.00840103 Magnesium + 0.000215957 5,10-Methylenetetrahydrofolate + 0.000669178 Mn2+ + 9.68419e-05 Menaquinol 8 + 0.00177318 Nicotinamide adenine dinucleotide + 0.000432883 Nicotinamide adenine dinucleotide phosphate + 0.179414 L-Phenylalanine + 0.214074 L-Proline + 0.000215957 Pyridoxal 5'-phosphate + 0.000215957 Riboflavin + 0.208977 L-Serine + 0.004201 Sulfate + 0.000215957 5,6,7,8-Tetrahydrofolate + 0.000215957 Thiamine diphosphate + 0.245675 L-Threonine + 0.0550478 L-Tryptophan + 0.133541 L-Tyrosine + 0.0968419 Undecaprenyl-diphospho-N-acetylmuramoyl-(N-acetylglucosamine)-L-ala-D-glu-meso-2,6-diaminopimeloyl-D-ala-D-ala + 0.139553 UTP + 0.409798 L-Valine + 0.000330231 Zinc => 52.2462 ADP + 52.2462 H+ + 52.242 Phosphate + 0.749462 Diphosphate